L-tyrosine biosynthesis in Streptomyces glaucescens

Class: Amino-acid biosynthesis. Proteins placed by automatic annotation (unreviewed entries).

Sub-pathway: (4-hydroxyphenyl)pyruvate from prephenate (NAD(+) route)
Step 1 of 1: prephenate dehydrogenase (EC 1.3.1.12). Genes: SGLAU_07780 (A0A089X6S8)
  prephenate + NAD(+) = 3-(4-hydroxyphenyl)pyruvate + CO2 + NADH [RHEA:13869]
